A KEGG organism pathway
Organism: Hahella sp. KA22 (Prokaryotes > Bacteria > other Gammaproteobacteria > Hahella)
Projected from a reference pathway through KEGG orthologs, so not all of it need apply to this organism.
Only part of this genome's gene assignments is listed here.

## Reactions
* 5-Carboxy-2-pentenoyl-CoA => (3S)-3-Hydroxyadipyl-CoA. 5-Carboxy-2-pentenoyl-CoA + H2O <=> (3S)-3-Hydroxyadipyl-CoA (R06942, EC 4.2.1.17). Catalysed by 3-hydroxyacyl-CoA dehydrogenase / enoyl-CoA hydratase / 3-hydroxybutyryl-CoA epimerase: ENC22_15285, ENC22_20465; 3-hydroxyacyl-CoA dehydrogenase / enoyl-CoA hydratase / 3-hydroxybutyryl-CoA epimerase / enoyl-CoA isomerase: fadB (ENC22_09075).
* (3S)-3-Hydroxyadipyl-CoA => 3-Oxoadipyl-CoA. (3S)-3-Hydroxyadipyl-CoA + NAD+ <=> 3-Oxoadipyl-CoA + NADH + H+ (R06941, EC 1.1.1.35). Catalysed by 3-hydroxyacyl-CoA dehydrogenase / enoyl-CoA hydratase / 3-hydroxybutyryl-CoA epimerase: ENC22_15285, ENC22_20465; 3-hydroxyacyl-CoA dehydrogenase / enoyl-CoA hydratase / 3-hydroxybutyryl-CoA epimerase / enoyl-CoA isomerase: fadB.
* Cyclohexane => Cyclohexanol. Cyclohexane + Oxygen + NADH + H+ <=> Cyclohexanol + NAD+ + H2O (R06945, EC 1.14.15.3). Catalysed by alkane 1-monooxygenase: ENC22_09175.

The pathway described above: Caprolactam degradation - Hahella sp. KA22
KEGG pathway hahe00930
Class: Metabolism > Xenobiotics biodegradation and metabolism
